Tyrosine metabolism in Olsenella timonensis
Subsystem of 1805478.3 (emmamglass/ProbioticsAndWomensHealth), a genome-scale metabolic model of Olsenella timonensis. It holds 4 reactions and 5 genes.
The model file names no subsystems; reactions are grouped by the subsystem or pathway that their identifiers have in BiGG, VMH, KEGG or MetaCyc, so a group may be only a fragment of its pathway.
The model names genes by KEGG entries, such as ols:Olsu_0802. These are probably homologs, not this organism's own genes.

1. 3,4-Dihydroxyphenylglycolaldehyde Reductase, EC 1.1.1.1
   3,4-Dihydroxymandelaldehyde + NADH + H+ ⇌ 3,4-Dihydroxyphenylethyleneglycol + NAD  (cytosol)
   Genes: ols:Olsu_0802 or bll:BLJ_0603 or gao:A2G06_10135

2. 3-(4-Hydroxyphenyl)pyruvate keto-enol-isomerase, EC 5.3.2.1
   p-hydroxyphenylpyruvate → 4-Hydroxy-enol-phenylpyruvate  (cytosol)
   Genes: tki:TKV_c07050

3. 3,4-Dihydroxyphenylacetate:oxygen 2,3-oxidoreductase (decyclizing), EC 1.13.11.15
   Homoprotocatechuate + O2 → 5-Carboxymethyl-2-hydroxymuconic semialdehyde + H+  (cytosol)
   Genes: salq:SYNTR_2221

4. 4-Hydroxyphenylpyruvate:oxygen oxidoreductase (decarboxylating), EC 1.2.3.13
   2 p-hydroxyphenylpyruvate + O2 → 2 4-Hydroxyphenylacetate + 2 CO2  (cytosol)